Sterigmatocystin/Aflatoxin biosynthesis in Aspergillus oryzae
Subsystem of pAo_NRRL_35890 (panAsp-GEM), a genome-scale metabolic model of Aspergillus oryzae. It holds 16 reactions and 13 genes.

- NADPH + norsolorinic acid -> averantin + NADP(+) in the cytoplasm. Norsolorinic acid reductase (EC 1.1.1.-), encoded by cluster_10133 or cluster_833.
- averantin + NADPH + oxygen -> H2O + 5-hydroxyaverantin + NADP(+) in the cytoplasm. cytochrome P450 monooxygenase (EC 1.14.-.-), encoded by cluster_2504 or cluster_5751 or cluster_833.
- averufin + oxygen -> versiconal hemiacetal acetate in the cytoplasm. Sterigmatocystin biosynthesis protein stcO, encoded by cluster_4077.
- H2O + versiconal hemiacetal acetate -> S-adenosyl-L-methionine + versiconal in the cytoplasm. Sterigmatocystin biosynthesis lipase/esterase STCI, encoded by cluster_833.
- 6-demethylsterigmatocystin + S-adenosyl-L-methionine -> S-adenosyl-L-homocysteine + sterigmatocystin in the cytoplasm. Demethylsterigmatocystin 6-O-methyltransferase (EC 2.1.1.109), encoded by cluster_2237.
- S-adenosyl-L-methionine + sterigmatocystin -> 7-O-methylsterigmatocystin + S-adenosyl-L-homocysteine in the cytoplasm. Demethylsterigmatocystin 6-O-methyltransferase (EC 2.1.1.110), encoded by cluster_10013 or cluster_4077.
- NADPH + oxygen + 7-O-methylsterigmatocystin -> aflatoxin B1 + H2O + NADP(+) in the cytoplasm. O-Methylsterigmatocystin oxidoreductase (EC 1.14.1.-), encoded by cluster_2298 or cluster_4077 or cluster_7074 or cluster_9600 or cluster_9895.
- NADPH + oxygen + 7-O-methylsterigmatocystin -> aflatoxin G1 + H2O + NADP(+) in the cytoplasm. O-Methylsterigmatocystin oxidoreductase (EC 1.14.1.-), encoded by cluster_2298 or cluster_4077 or cluster_7074 or cluster_9600 or cluster_9895.
- dihydrodemethylsterigmatocystin + S-adenosyl-L-methionine -> dihydrosterigmatocystin + S-adenosyl-L-homocysteine in the cytoplasm. Demethylsterigmatocystin 6-O-methyltransferase (EC 2.1.1.109), encoded by cluster_2237.
- dihydrosterigmatocystin + S-adenosyl-L-methionine -> dihydro-O-methylsterigmatocystin + S-adenosyl-L-homocysteine in the cytoplasm. Demethylsterigmatocystin 6-O-methyltransferase (EC 2.1.1.110), encoded by cluster_10013 or cluster_4077.
- dihydro-O-methylsterigmatocystin + NADPH + oxygen -> aflatoxin B2 + H2O + NADP(+) in the cytoplasm. O-Methylsterigmatocystin oxidoreductase (EC 1.14.1.-), encoded by cluster_2298 or cluster_4077 or cluster_7074 or cluster_9600 or cluster_9895.
- dihydro-O-methylsterigmatocystin + NADPH + oxygen -> aflatoxin G2 + H2O + NADP(+) in the cytoplasm. O-Methylsterigmatocystin oxidoreductase (EC 1.14.1.-), encoded by cluster_2298 or cluster_4077 or cluster_7074 or cluster_9600 or cluster_9895.
- versiconal -> H2O + versicolorin B in the cytoplasm. Versicolorin B synthase, encoded by cluster_5214.
- NAD(+) + versicolorin B -> NADH + versicolorin A in the cytoplasm. Sterigmatocystin biosynthesis P450 monooxygenase, encoded by cluster_8055.
- NADPH + versicolorin A -> 6-demethylsterigmatocystin + H2O + NADP(+) in the cytoplasm. 1,3,6,8-tetrahydroxynaphthalene reductase (EC 1.1.-.-), encoded by cluster_2504 or cluster_833.
- NADPH + versicolorin B -> dihydrodemethylsterigmatocystin + H2O + NADP(+) in the cytoplasm. 1,3,6,8-tetrahydroxynaphthalene reductase (EC 1.1.-.-), encoded by cluster_2504 or cluster_833.

Genes: cluster_10133, cluster_833, cluster_2504, cluster_5751, cluster_4077, cluster_5214, cluster_8055, cluster_2237, cluster_10013, cluster_2298, cluster_7074, cluster_9600, cluster_9895